Organism: Marchantia polymorpha
Source: MapMan bin assignment (MapMan store resource 538)

Genes assigned to this bin (1):
- mapoly0019s0132

MapMan bin: Protein modification > phosphorylation > protein serine/threonine phosphatase superfamily > PPM/PP2C Mn/Mg-dependent phosphatase families > clade J phosphatase
Identifier: 18.4.25.2.10
Parent bin: Protein modification > phosphorylation > protein serine/threonine phosphatase superfamily > PPM/PP2C Mn/Mg-dependent phosphatase families
